Organism: Mus musculus (translated from human by orthology)

Regulation collected from pathway and interaction resources:
- Atm (Serine-protein kinase ATM) acts on [this gene product] [NetworKIN, SPIKE; PMID 17570479, 17525332]
- Atr acts on [this gene product] [SPIKE; PMID 18077418]
- Cdk2 (Cyclin-dependent kinase 2) acts on [this gene product] [HPRD, NetworKIN, PhosphoSite, iPTMnet, phosphoELM; PMID 17570479]
- Signalling regulators without a cited paper, each acts on [this gene product]: Src [HPRD, PhosphoSite, iPTMnet]
- Myc (Myc proto-oncogene protein) induces transcription of [this gene product] [DoRothEA-A, HTRI, HTRIdb, RegNetwork, TFactS, TRED, DoRothEA confidence A; PMID 12747840, 12808131]
- Ar (Androgen receptor) regulates transcription of [this gene product] [HTRIdb; PMID 20610535]
- Phosphorylation at Tyr68 by Src [PhosphoSite]
- Phosphorylation at Tyr107 by Src [PhosphoSite]
- Phosphorylation at Tyr118 by Src [HPRD, PhosphoSite]
- Phosphorylation at Ser243 by Clk1 [PhosphoSite]
- Phosphorylation at Tyr344 by Src [PhosphoSite]
- Phosphorylation at Thr870 by Cdk2 [HPRD, PhosphoSite, phosphoELM]
- Binding partners, no direction known: Nxf1 [HINT, IntAct; PMID 18596238, 20123736]; Rnps1 [HINT, SPIKE; PMID 17353931, 20123736, 17145710]; Snip1 [HINT, IntAct; PMID 18794151, 33961781]; Snw1 [HINT, IntAct; PMID 18794151, 20467437]; Ywhag [DOMINO, HINT, HPRD, IntAct, SPIKE; PMID 15324660, 17353931, 17145710]

Target: Thrap3
Identifier: Q569Z6
Protein name: Thyroid hormone receptor-associated protein 3